EMBL GEMs Silvibacterium bohemicum S15: Anaplerotic Reactions
Organism: Silvibacterium bohemicum S15
5 reactions and 6 genes.
The model file names no subsystems; reactions are grouped by the subsystem or pathway that their identifiers have in BiGG, VMH, KEGG or MetaCyc, so a group may be only a fragment of its pathway.

reaction | equation | compartment | EC | gene rule | PMID
Malic enzyme (NAD) | L-Malate + NAD+ -> CO2 + NADH + Pyruvate | cytosol | 1.1.1.39 | WP_050060272.1 | -
Inorganic diphosphatase | H2O + Diphosphate -> H+ + 2 Phosphate | cytosol | 3.6.1.1 | WP_050059723.1 or WP_050061085.1 or WP_082125304.1 | -
Inorganic triphosphatase | H2O + Inorganic triphosphate -> H+ + Phosphate + Diphosphate | cytosol | 3.6.1.25 | WP_050061085.1 | -
Phosphoenolpyruvate carboxylase | CO2 + H2O + Phosphoenolpyruvate -> H+ + Oxaloacetate + Phosphate | cytosol | 4.1.1.31 | WP_050060811.1 | -
Phosphoenolpyruvate carboxykinase | ATP + Oxaloacetate -> ADP + CO2 + Phosphoenolpyruvate | cytosol | 4.1.1.49 | WP_050058227.1 | -

Genes: WP_050060272.1, WP_050059723.1, WP_050061085.1, WP_082125304.1, WP_050060811.1, WP_050058227.1